AGORA2 Eggerthella lenta AB12n2: Flavonoid, isoflavonoid, and polyphenol metabolism
Organism: Eggerthella lenta AB12n2
12 reactions and 12 genes.

reaction | equation | compartment | EC | gene rule | PMID
DOLH: Deoxylimonate A-ring-lactonohydrolase | Deoxylimonate + H2O <-> Deoxylimononic acid D-ring-lactone + H+ | cytosol | - | Eggerthella_lenta_AB12n2.CDS.2966 or Eggerthella_lenta_AB12n2.CDS.540_CDS or Eggerthella_lenta_AB12n2.CDS.540 or Eggerthella_lenta_AB12n2.CDS.2966_CDS | -
HCCOAHCLT: hydroxycinnamoyl-CoA:anthocyanidin 3,5-diglucoside 5-O-glucoside-6-O-hydroxycinnamoyltransferase | Caffeoyl-CoA + Pelargonidin 3,5-di-beta-D-glucoside <-> CoA + H+ + Pelargonidin 3-glucoside 5-caffeoylglucoside | cytosol | - | Eggerthella_lenta_AB12n2.CDS.3123_CDS or Eggerthella_lenta_AB12n2.CDS.3123 | -
HCCOAHCMLT: hydroxycinnamoyl-CoA:anthocyanidin 3,5-diglucoside 5-O-glucoside-6-O-hydroxycinnamoyltransferase | Caffeoyl-CoA + Delphinidin 3,5-diglucoside <-> CoA + Delphinidin 3-glucoside 5-caffoyl-glucoside + H+ | cytosol | - | Eggerthella_lenta_AB12n2.CDS.3123_CDS or Eggerthella_lenta_AB12n2.CDS.3123 | -
HCCOAHCT: hydroxycinnamoyl-CoA:anthocyanidin 3,5-diglucoside 5-O-glucoside-6-O-hydroxycinnamoyltransferase | 4-coumaroyl-CoA(4-) + Pelargonidin 3,5-di-beta-D-glucoside <-> Pelargonidin 3-O-beta-D-glucoside 5-O-(6-coumaroyl-beta-D-glucoside) + CoA | cytosol | - | Eggerthella_lenta_AB12n2.CDS.3123 or Eggerthella_lenta_AB12n2.CDS.3123_CDS | -
HCLCOAHCT: hydroxycinnamoyl-CoA:anthocyanidin 3,5-diglucoside 5-O-glucoside-6-O-hydroxycinnamoyltransferase | 4-coumaroyl-CoA(4-) + Delphinidin 3,5-diglucoside <-> Delphinidin 3-O-beta-D-glucoside 5-O-(6-coumaroyl-beta-D-glucoside) + CoA | cytosol | - | Eggerthella_lenta_AB12n2.CDS.3123_CDS or Eggerthella_lenta_AB12n2.CDS.3123 | -
HCMLCOAHCLT: hydroxycinnamoyl-CoA:anthocyanidin 3,5-diglucoside 5-O-glucoside-6-O-hydroxycinnamoyltransferase | Caffeoyl-CoA + Cyanin <-> Cyanidin 3-glucoside 5-caffeoylglucoside + CoA + H+ | cytosol | - | Eggerthella_lenta_AB12n2.CDS.3123 or Eggerthella_lenta_AB12n2.CDS.3123_CDS | -
HCMLCOAHCT: hydroxycinnamoyl-CoA:anthocyanidin 3,5-diglucoside 5-O-glucoside-6-O-hydroxycinnamoyltransferase | 4-coumaroyl-CoA(4-) + Cyanin <-> Cyanidin 3-O-beta-D-glucoside 5-O-(6-coumaroyl-beta-D-glucoside) + CoA | cytosol | - | Eggerthella_lenta_AB12n2.CDS.3123 or Eggerthella_lenta_AB12n2.CDS.3123_CDS | -
MBFRLAAH: 4-Methylumbelliferyl-acetate acylhydrolase | 4-Methylumbelliferyl acetate + H2O <-> Acetate + H+ + Hymecromone | cytosol | - | Eggerthella_lenta_AB12n2.CDS.610_CDS or Eggerthella_lenta_AB12n2.CDS.610 | -
MDHHTMT: S-adenosyl-L-methionine:16-methoxy-2,3-dihydro-3-hydroxytabersonine N-methyltransferase | 16-Methoxy-2,3-dihydro-3-hydroxytabersonine + S-Adenosyl-L-methionine <-> S-Adenosyl-L-homocysteine + Deacetoxyvindoline + H+ | cytosol | - | Eggerthella_lenta_AB12n2.CDS.444 or Eggerthella_lenta_AB12n2.CDS.444_CDS | -
MNDLTOR: (R)-mandelate:NAD+ 2-oxidoreductase | NAD+ + (R)-Mandelate <-> Benzoylformate + H+ + NADH | cytosol | - | Eggerthella_lenta_AB12n2.CDS.2192_CDS or Eggerthella_lenta_AB12n2.CDS.2192 | -
RCTRNLOR: (R)-(+)-Citronellal:NAD+ Oxidoreductase | H2O + NAD+ + (R)-(+)-Citronellal <-> Citronellate + 2 H+ + NADH | cytosol | - | Eggerthella_lenta_AB12n2.CDS.2192 or Eggerthella_lenta_AB12n2.CDS.2192_CDS | -
SCTRNLOR: (S)-(-)-Citronellal:NAD+ Oxidoreductase | H2O + NAD+ + (S)-3,7-Dimethyloct-6-enal <-> Citronellate + 2 H+ + NADH | cytosol | - | Eggerthella_lenta_AB12n2.CDS.2192 or Eggerthella_lenta_AB12n2.CDS.2192_CDS | -